# Nitrogen metabolism - Klebsiella electrica
KEGG pathway ree00910
Organism: Klebsiella electrica (Prokaryotes > Bacteria > Enterobacteria > Klebsiella)
Derived from the reference map by orthology, which does not show that the pathway is active here.
Class: Metabolism > Energy metabolism

The biological process of the nitrogen cycle is a complex interplay among different microorganisms catalyzing different reactions, where nitrogen is found in various oxidation states ranging from +5 in nitrate to -3 in ammonia. The core nitrogen cycle involves four reduction pathways and two oxidation pathways. Nitrogen fixation is the process of reducing atmospheric molecular nitrogen to ammonia, a biologically useful reduced form incorporated into amino acids and other vital compounds. The ability of fixing atmospheric nitrogen by the nitrogenase enzyme complex is present in restricted prokaryotes (diazotrophs). The other reduction pathways are assimilatory nitrate reduction and dissimilatory nitrate reduction both for conversion to ammonia, and denitrification. Denitrification is a respiration in which nitrate or nitrite is reduced as a terminal electron acceptor under low oxygen or anoxic conditions, producing gaseous nitrogen compounds (N2, NO and N2O) to the atmosphere. The two oxidation pathways are nitrification and anaerobic ammonium oxidation (anammox). Nitrification is the oxidation of ammonia (NH3) with oxygen into nitrite followed by the oxidation of nitrite into nitrate. The first step is performed by ammonia-oxidizing microorganisms (e.g., Nitrosomonas and Nitrosococcus) and the second step by nitrite-oxidizing microorganisms (e.g., Nitrobacter). Anammox is a biochemical process of oxidizing ammonium (NH4+) into dinitrogen gas (N2) using nitrite as an electron acceptor. It occurs in the anammoxosome, a membrane bound compartment inside the cytoplasm, of anammox bacteria (e.g., Planctomycetes).

Assimilatory nitrate reduction, nitrate => ammonia (module M00531, complete in this genome)
1) Nitrate <=> Nitrite. Nitrite + Acceptor + H2O <=> Nitrate + Reduced acceptor (R00798, EC 1.7.99.-). Catalysed by nitrate reductase / nitrite oxidoreductase, alpha subunit: narG (electrica_02052); nitrate reductase / nitrite oxidoreductase, beta subunit: narH (electrica_02053); assimilatory nitrate reductase catalytic subunit: nasA (electrica_02047); nitrate reductase gamma subunit: narI (electrica_02055).
2) Nitrite => Ammonia. Ammonia + 3 NAD+ + 2 H2O <=> Nitrite + 3 NADH + 3 H+ (R00787, EC 1.7.1.15, 1.7.1.4). Catalysed by nitrite reductase [NAD(P)H]: nasD_2 (electrica_02046); nitrite reductase (NADH) large subunit: nasD_1 (electrica_00351); nitrite reductase (NADH) small subunit: nirD (electrica_00350). Alternatively: Ammonia + 3 NADP+ + 2 H2O <=> Nitrite + 3 NADPH + 3 H+ (R00789, EC 1.7.1.4). Catalysed by nitrite reductase [NAD(P)H]: nasD_2.

Further reactions
* Nitrogen => Ammonia. 16 ATP + Nitrogen + 8 Reduced ferredoxin + 8 H+ + 16 H2O <=> 16 Orthophosphate + 16 ADP + 8 Oxidized ferredoxin + 2 Ammonia + Hydrogen (R05185, EC 1.18.6.1). Catalysed by nitrogenase molybdenum-iron protein alpha chain: nifD_1 (electrica_03293); nitrogenase iron protein NifH: nifH (electrica_03292); nitrogenase molybdenum-iron protein beta chain: nifK_1 (electrica_03294).
* Nitrate => Nitrite. Nitrate + Hydroquinone <=> Nitrite + Quinone + H2O (R09497, EC 1.7.5.1). Catalysed by nitrate reductase / nitrite oxidoreductase, alpha subunit: narG; nitrate reductase / nitrite oxidoreductase, beta subunit: narH; nitrate reductase gamma subunit: narI.
* Ammonia => L-Glutamine. ATP + L-Glutamate + Ammonia <=> ADP + Orthophosphate + L-Glutamine (R00253, EC 6.3.1.2). Catalysed by glutamine synthetase: glnA (electrica_05000).
* L-Glutamate <=> Ammonia. L-Glutamate + NAD+ + H2O <=> 2-Oxoglutarate + Ammonia + NADH + H+ (R00243, EC 1.4.1.3). Catalysed by glutamate dehydrogenase (NAD(P)+): gdhA_1 (electrica_02703).
* L-Glutamate <=> Ammonia. L-Glutamate + NADP+ + H2O <=> 2-Oxoglutarate + Ammonia + NADPH + H+ (R00248, EC 1.4.1.13, 1.4.1.3, 1.4.1.4). Catalysed by glutamate dehydrogenase (NAD(P)+): gdhA_1; glutamate dehydrogenase (NADP+): gdhA_2 (electrica_03021); glutamate synthase (NADPH) large chain: gltB (electrica_00471); glutamate synthase (NADPH) small chain: gltD_1 (electrica_00470).
* L-Glutamine => L-Glutamate. 2 L-Glutamate + NADP+ <=> L-Glutamine + 2-Oxoglutarate + NADPH + H+ (R00114, EC 1.4.1.13). Catalysed by glutamate synthase (NADPH) large chain: gltB; glutamate synthase (NADPH) small chain: gltD_1.
* CO2 => HCO3-. HCO3- + H+ <=> CO2 + H2O (R10092, EC 4.2.1.1). Catalysed by carbonic anhydrase: cynT (electrica_02197), can (electrica_04203).
* Hydroxylamine => Ammonia. Ammonia + NAD+ + H2O <=> Hydroxylamine + NADH + H+ (R00143, EC 1.7.99.1). Catalysed by hydroxylamine reductase: hcp (electrica_03411).
* 2-Nitropropane => Nitrite. Ethylnitronate + Oxygen + Reduced FMN <=> Acetaldehyde + Nitrite + FMN + H2O (R00025, EC 1.13.12.16). Catalysed by nitronate monooxygenase: electrica_02491.

Other genes on the map
* narK (electrica_02051): Nitrite facilitator 1 [K02575]
* nrtA (electrica_02043): Nitrate transport protein NrtA precursor [K15576]
* cmpB (electrica_02044): Bicarbonate transport system permease protein CmpB [K15577]
* cmpC (electrica_02045): Bicarbonate transport ATP-binding protein CmpC [K15578; EC 7.3.2.4]

Modules complete in this genome
* Assimilatory nitrate reduction, nitrate => ammonia (M00531)
* Dissimilatory nitrate reduction, nitrate => ammonia (M00530)
* Nitrogen fixation, nitrogen => ammonia (M00175)
